Organism: Grimontia hollisae CIP 101886
Category: Metabolic
Propagated by homology from PW002093

Compounds and other labels in the diagram
Ethylene glycol; Glycolaldehyde; Glycolic acid; Hydrogen Ion; NAD; NADH; Water

Description
Ethylene glycol, or 1,2-ethanediol, is used to produce substances such as plastics, solvents, surfactants, explosives and cosmetics. Many of these are discarded into waste treatment and landfills. Both aerobic and anaerobic microorganisms can degrade ethylene glycol. While ethylene glycol cannot be used as a carbon source by wild-type E.coli, it can be utilized by isolated mutant strains. These strains contain two regulatory mutations: a mutation that increases propanediol oxidoreductase levels which functions to metabolize propanediol, and increased activity of Glycolaldehyde dehydrogenase to produce glycolate from glycolaldehyde.

Pathway: Ethylene Glycol Degradation (PW355756)